Organism: Leptospira jelokensis. Proteins placed by automatic annotation (unreviewed entries).

Sub-pathway: glutaryl-CoA from L-lysine
Step 6 of 6: dihydrolipoyllysine-residue succinyltransferase (EC 2.3.1.61). Genes: odhB (EHQ62_07870, A0A4Z0ZTY2)
  N(6)-[(R)-dihydrolipoyl]-L-lysyl-[protein] + succinyl-CoA = N(6)-[(R)-S(8)-succinyldihydrolipoyl]-L-lysyl-[protein] + CoA [RHEA:15213]

Pathway: L-lysine degradation via saccharopine pathway (amino-acid degradation) in Leptospira jelokensis.
